# Vancomycin resistance - Bradyrhizobium lupini
KEGG pathway blup01502
Organism: Bradyrhizobium lupini (Prokaryotes > Bacteria > Alphaproteobacteria > Bradyrhizobium)
The steps and any description are KEGG's general ones. This genome's genes are matched to them by orthology.
Only part of this genome's gene assignments is listed here.
Class: Human Diseases > Drug resistance: antimicrobial

## Genes
  mraY (AB3L03_26255): phospho-N-acetylmuramoyl-pentapeptide-transferase [K01000; EC 2.7.8.13]
  alr (AB3L03_02735): alanine racemase [K01775; EC 5.1.1.1]
  AB3L03_26285: D-alanine--D-alanine ligase [K01921; EC 6.3.2.4]
  murF (AB3L03_26250): UDP-N-acetylmuramoyl-tripeptide--D-alanyl-D-alanine ligase [K01929; EC 6.3.2.10]
  murG (AB3L03_26270): UDP-N-acetylglucosamine--N-acetylmuramyl-(pentapeptide) pyrophosphoryl-undecaprenol N-acetylglucosamine transferase [K02563; EC 2.4.1.227]
